Biosynthesis of various plant secondary metabolites - Chryseobacterium wangxinyae
KEGG pathway cwg00999
Organism: Chryseobacterium wangxinyae (Prokaryotes > Bacteria > Bacteroidota > Chryseobacterium)
The steps and any description are KEGG's general ones. This genome's genes are matched to them by orthology.
Only part of this genome's gene assignments is listed here.
Class: Metabolism > Biosynthesis of other secondary metabolites

## Reactions
L-Methionine => S-Adenosyl-L-methionine. Orthophosphate + Diphosphate + S-Adenosyl-L-methionine <=> ATP + L-Methionine + H2O (R00177, EC 2.5.1.6). Catalysed by S-adenosylmethionine synthetase: metK (PGH12_11575).
